Organism: Prunus persica
Source: PpersicaCyc enzyme list, placed on PMN pathways by enzyme name (computationally predicted pathway/genome database)

Reaction steps:
1. UDP-α-D-glucose + trans-cinnamate => UDP + trans-cinnamoyl-β-D-glucoside (EC 2.4.1.177)
   enzyme: trans-cinnamate glucosyltransferase, encoded by Prupe.5G022600, Prupe.8G129800, Prupe.8G130300, Prupe.8G129600, Prupe.8G130900, Prupe.8G130200, Prupe.3G166800, Prupe.8G129700, Prupe.8G130100

Genes (9): Prupe.5G022600, Prupe.8G129800, Prupe.8G130300, Prupe.8G129600, Prupe.8G130900, Prupe.8G130200, Prupe.3G166800, Prupe.8G129700, Prupe.8G130100

Pathway name: cinnamate esters biosynthesis

Identifier: PWY-5968
Pathway class: Cinnamate Biosynthesis
Evidence in the reference record: computational

Summary (from the reference record of this pathway):
Fragaria x ananassa fruits accumulate cinnamoyl glucose esters during fruit ripening. These esters may be the precursors of the extensive secondary metabolites that contribute to aroma and flavor of the fully ripe fruits. These glucosides either serves as storage compounds, activated intermediates or as bioactive defense compounds [PMID 17323078]. In Vanilla planifolia cultures, the induction of UDP-glc;trans cinnamic acid glucosyl-transferase happens after 24 hours after being elicited with kinetin [PMID 16668858]. trans-cinnamoyl-β-D-glucoside is an intermediate in the chlorogenic acid biosynthesis of Ipomoea batatas [PMID 6231280].
